# Solute transport > primary active transport > V-type ATPase complex > peripheral V1 subcomplex > subunit B

Organism: Brachypodium distachyon
Source: MapMan bin assignment (PLAZA 5.0)

Genes assigned to this bin (3):
- LOC100835507 (V-type proton ATPase subunit B 1)
- LOC100844274 (V-type proton ATPase subunit B 2)
- LOC100845199 (V-type proton ATPase subunit B 2)

Identifier: 24.1.1.2.2
Parent bin: Solute transport > primary active transport > V-type ATPase complex > peripheral V1 subcomplex
